Organism: Ophiophagus hannah. Proteins placed by automatic annotation (unreviewed entries).

Member: glucosylceramidase (EC 3.2.1.45); galactosylceramidase (EC 3.2.1.46). Genes: GBA (L345_14333, V8NCD7)
  beta-D-glucosyl-N-(9Z-octadecenoyl)-sphing-4E-enine + cholesterol = N-(9Z-octadecenoyl)-sphing-4-enine + cholesteryl 3-beta-D-glucoside [RHEA:58324]
  a beta-D-galactosyl-(1<->1')-N-acylsphing-4-enine + cholesterol = cholesteryl 3-beta-D-galactoside + an N-acylsphing-4-enine [RHEA:70235]
  1-(beta-D-galactosyl)-N-dodecanoylsphing-4-enine + cholesterol = cholesteryl 3-beta-D-galactoside + N-dodecanoylsphing-4-enine [RHEA:70255]
  a beta-D-glucosyl-(1<->1')-N-acylsphing-4-enine + cholesterol = cholesteryl 3-beta-D-glucoside + an N-acylsphing-4-enine [RHEA:58264]
  cholesteryl 3-beta-D-glucoside + H2O = cholesterol + D-glucose [RHEA:11956]
  a beta-D-glucosyl-(1<->1')-N-acylsphing-4-enine + H2O = an N-acylsphing-4-enine + D-glucose [RHEA:13269]
  a beta-D-galactosyl-(1<->1')-N-acylsphing-4-enine + H2O = D-galactose + an N-acylsphing-4-enine [RHEA:14297]
  beta-D-glucosyl-(1<->1)-N-octadecanoylsphing-4-enine + cholesterol = cholesteryl 3-beta-D-glucoside + N-octadecanoylsphing-4-enine [RHEA:70311]
  beta-D-xylosyl-(1<->1')-N-(9Z-octadecenoyl)-sphing-4-enine + cholesterol = cholesteryl 3-beta-D-xyloside + N-(9Z-octadecenoyl)-sphing-4-enine [RHEA:70251]
  a beta-D-xylosyl-(1<->1')-N-acylsphing-4-enine + cholesterol = cholesteryl 3-beta-D-xyloside + an N-acylsphing-4-enine [RHEA:70239]
  beta-D-glucosyl-N-dodecanoylsphing-4-enine + cholesterol = N-dodecanoylsphing-4-enine + cholesteryl 3-beta-D-glucoside [RHEA:70307]
  beta-D-glucosyl-N-octanoylsphing-4E-enine + cholesterol = N-octanoylsphing-4-enine + cholesteryl 3-beta-D-glucoside [RHEA:70303]
  beta-D-glucosyl-(1<->1')-N-(15Z-tetracosenoyl)-sphing-4-enine + cholesterol = N-(15Z-tetracosenoyl)-sphing-4-enine + cholesteryl 3-beta-D-glucoside [RHEA:70315]
Other members. Genes: STAR (L345_06276, V8P273)

Pathway: cholesterol metabolism (steroid metabolism) in Ophiophagus hannah.
